Organism: Halorubrum aquaticum. Proteins placed by automatic annotation (unreviewed entries).

Sub-pathway: UDP-alpha-D-glucuronate from UDP-alpha-D-glucose
Step 1 of 1: UDP-glucose 6-dehydrogenase (EC 1.1.1.22). Genes: SAMN04488066_104216 (A0A1I3A701)
  UDP-alpha-D-glucose + 2 NAD(+) + H2O = UDP-alpha-D-glucuronate + 2 NADH + 3 H(+) [RHEA:23596]

Pathway: UDP-alpha-D-glucuronate biosynthesis (nucleotide-sugar biosynthesis) in Halorubrum aquaticum.
